Pyruvate fermentation to lactate in Defluviitoga tunisiensis

Class: Fermentation. Proteins placed by automatic annotation (unreviewed entries).

Sub-pathway: (S)-lactate from pyruvate
Step 1 of 1: L-lactate dehydrogenase (EC 1.1.1.27). Genes: ldh (DTL3_0053, A0A0C7NN91)
  (S)-lactate + NAD(+) = pyruvate + NADH + H(+) [RHEA:23444]
